# CEACAM3
Organism: Homo sapiens
Evidence: text mining, prediction, high-throughput screens or automatic expansion of pathway diagrams; not curated as such by hand
Identifier: P40198
Protein name: Cell adhesion molecule CEACAM3

Text-mined or predicted regulation:
Transcription factors without a cited paper, each regulates transcription of CEACAM3: CTCF, FOXA1 [PAZAR, DoRothEA confidence D]; SPI1 [ARACNe-GTEx, PAZAR, DoRothEA confidence D]